MAPKAPK2: predicted functional interactions
Reactome functional interaction network. Organism: Homo sapiens.

MAPKAPK2 has a predicted functional interaction (classifier score) with AKT1 (0.94), CHEK1 (0.88), ELAVL1 (0.88), HNRNPA0 (0.93), MAPK1 (0.88), MAPKAPK3 (0.98), MAPKAPK5 (0.95), PABPC1 (0.93), SHC1 (0.88).